Menaquinone biosynthesis in Paenilisteria rustica

Class: Quinol/quinone metabolism. Proteins placed by automatic annotation (unreviewed entries).

Sub-pathway: menaquinol from 1,4-dihydroxy-2-naphthoate
Step 1 of 2: 1,4-dihydroxy-2-naphthoate polyprenyltransferase (EC 2.5.1.74). Genes: menA (HPK16_13985, A0A7W1T8I4)
  an all-trans-polyprenyl diphosphate + 1,4-dihydroxy-2-naphthoate + H(+) = a 2-demethylmenaquinol + CO2 + diphosphate [RHEA:26478]
Step 2 of 2: demethylmenaquinone methyltransferase (EC 2.1.1.163). Genes: menG (HPK16_01295, A0A7W1YEW3)
  a 2-demethylmenaquinol + S-adenosyl-L-methionine = a menaquinol + S-adenosyl-L-homocysteine + H(+) [RHEA:42640]

Not placed at a step:
Member: o-succinylbenzoate synthase (EC 4.2.1.113). Genes: menC (HPK16_16195, A0A7W1T9F1)
  (1R,6R)-6-hydroxy-2-succinyl-cyclohexa-2,4-diene-1-carboxylate = 2-succinylbenzoate + H2O [RHEA:10196]
Member: o-succinylbenzoate--CoA ligase (EC 6.2.1.26). Genes: menE (HPK16_13960, A0A7W1YH75)
  2-succinylbenzoate + ATP + CoA = 2-succinylbenzoyl-CoA + AMP + diphosphate [RHEA:17009]
Member: 2-succinyl-5-enolpyruvyl-6-hydroxy-3-cyclohexene-1-carboxylic-acid synthase (EC 2.2.1.9). Genes: menD (HPK16_13975, A0A7W1T8L2)
  isochorismate + 2-oxoglutarate + H(+) = 5-enolpyruvoyl-6-hydroxy-2-succinyl-cyclohex-3-ene-1-carboxylate + CO2 [RHEA:25593]
Member: 2-succinyl-6-hydroxy-2,4-cyclohexadiene-1-carboxylate synthase (EC 4.2.99.20). Genes: menH (HPK16_13970, A0A7W1YHB3)
  5-enolpyruvoyl-6-hydroxy-2-succinyl-cyclohex-3-ene-1-carboxylate = (1R,6R)-6-hydroxy-2-succinyl-cyclohexa-2,4-diene-1-carboxylate + pyruvate [RHEA:25597]
Member: 1,4-dihydroxy-2-naphthoyl-CoA synthase (EC 4.1.3.36). Genes: menB (HPK16_13965, A0A7W1YH94)
  2-succinylbenzoyl-CoA + H(+) = 1,4-dihydroxy-2-naphthoyl-CoA + H2O [RHEA:26562]
Other members. Genes: menA (HPK16_08130, A0A7W1T6H2)
